# Oxidative phosphorylation - Bordetella holmesii ATCC 51541
KEGG pathway bho00190
Organism: Bordetella holmesii ATCC 51541 (Prokaryotes > Bacteria > Betaproteobacteria > Bordetella)
The steps and any description are KEGG's general ones. This genome's genes are matched to them by orthology.
Class: Metabolism > Energy metabolism

Reactions
  Succinate + Quinone => Fumarate + Hydroquinone. Quinone + Succinate <=> Hydroquinone + Fumarate (R02164, EC 1.3.5.1). Catalysed by succinate dehydrogenase flavoprotein subunit: sdhA (D560_2389); succinate dehydrogenase iron-sulfur subunit: D560_2390; succinate dehydrogenase cytochrome b subunit: sdhC (D560_2387); succinate dehydrogenase membrane anchor subunit: sdhD (D560_2388).
  Ubiquinone + NADH + H+ => Ubiquinol + NAD+. Ubiquinone + NADH + H+ + 4 H+ <=> Ubiquinol + NAD+ + 4 H+ (R11945, EC 7.1.1.2). Catalysed by NADH-quinone oxidoreductase subunit A: D560_2217; NADH-quinone oxidoreductase subunit B: D560_2218; NADH-quinone oxidoreductase subunit C: nuoC (D560_2219); NADH-quinone oxidoreductase subunit D: nuoD (D560_2220); NADH-quinone oxidoreductase subunit E: nuoE (D560_2221); NADH-quinone oxidoreductase subunit F: nuoF (D560_2222); NADH-quinone oxidoreductase subunit G: nuoG (D560_2223); NADH-quinone oxidoreductase subunit H: D560_2224; NADH-quinone oxidoreductase subunit I: D560_2225; NADH-quinone oxidoreductase subunit J: D560_2226; NADH-quinone oxidoreductase subunit K: D560_2227; NADH-quinone oxidoreductase subunit L: D560_2228; NADH-quinone oxidoreductase subunit M: D560_2230; NADH-quinone oxidoreductase subunit N: D560_2231.

Other genes on the map
  D560_0377: pyridine nucleotide-disulfide oxidoreductase family protein [K03885; EC 1.6.5.9]
  petA (D560_1559): ubiquinol-cytochrome c reductase, iron-sulfur subunit [K00411; EC 7.1.1.8]
  D560_1558: cytochrome b family protein [K00412]
  D560_1557: cytochrome C1 family protein [K00413]
  cyoE (D560_1616): protoheme IX farnesyltransferase [K02257; EC 2.5.1.141]
  D560_2852: cytochrome o ubiquinol oxidase subunit IV [K02300]
  D560_0752: cytochrome o ubiquinol oxidase subunit IV [K02300]
  D560_1611: cytochrome c oxidase subunit III family protein [K02276; EC 7.1.1.9]
  ctaD (D560_1609): cytochrome c oxidase, subunit I [K02274; EC 7.1.1.9]
  D560_1605: cytochrome c family protein [K02275; EC 7.1.1.9]
  D560_1615: cytochrome oxidase assembly family protein [K02259; EC 1.17.99.9]
  D560_2851: cytochrome o ubiquinol oxidase, subunit III [K02299]
  D560_0751: cytochrome o ubiquinol oxidase, subunit III [K02299]
  D560_2850: cytochrome o ubiquinol oxidase, subunit I [K02298; EC 7.1.1.3]
  D560_0750: cytochrome o ubiquinol oxidase, subunit I [K02298; EC 7.1.1.3]
  D560_2849: ubiquinol oxidase, subunit II [K02297; EC 7.1.1.3]
  D560_0749: ubiquinol oxidase, subunit II [K02297; EC 7.1.1.3]
  D560_0318: bacterial Cytochrome Ubiquinol Oxidase family protein [K00425; EC 7.1.1.7]
  D560_1841: bacterial Cytochrome Ubiquinol Oxidase family protein [K00425; EC 7.1.1.7]
  D560_0317: cytochrome oxidase subunit II family protein [K00426; EC 7.1.1.7]
  cydB (D560_1842): cytochrome d ubiquinol oxidase, subunit II [K00426; EC 7.1.1.7]
  D560_1843: cyd operon protein YbgT [K00424; EC 7.1.1.7]
  cyt (D560_2144): cytochrome c-552 [K08738]
  cytC (D560_2708): cytochrome c domain protein [K08738]
  atpA (D560_1749): ATP synthase F1, alpha subunit [K02111; EC 7.1.2.2, 7.2.2.1]
  atpD (D560_1751): ATP synthase F1, beta subunit [K02112; EC 7.1.2.2, 7.2.2.1]
  atpG (D560_1750): ATP synthase F1, gamma subunit [K02115]
  atpH (D560_1748): ATP synthase F1, delta subunit [K02113]
  atpC (D560_1752): ATP synthase F1, epsilon subunit [K02114]
  atpB (D560_1745): ATP synthase F0, A subunit [K02108]
  atpF (D560_1747): ATP synthase F0, B subunit [K02109]
  atpE (D560_1746): ATP synthase F0, C subunit [K02110]
  D560_3188: inorganic pyrophosphatase family protein [K01507; EC 3.6.1.1]
  ppk1 (D560_3141): polyphosphate kinase 1 [K00937; EC 2.7.4.1]

Modules complete in this genome
  Cytochrome bd ubiquinol oxidase (M00153)
  NADH:quinone oxidoreductase, prokaryotes (M00144)
  Succinate dehydrogenase, prokaryotes (M00149)
  Cytochrome bc1 complex respiratory unit (M00151)
  Cytochrome c oxidase, prokaryotes (M00155)
  Cytochrome o ubiquinol oxidase (M00417)
  F-type ATPase, prokaryotes and chloroplasts (M00157)
